L-lysine biosynthesis via DAP pathway in Ferrimicrobium acidiphilum DSM 19497

Class: Amino-acid biosynthesis. Proteins placed by automatic annotation (unreviewed entries).

Sub-pathway: (S)-tetrahydrodipicolinate from L-aspartate
Step 1 of 4: aspartate kinase (EC 2.7.2.4). Genes: ask (FEAC_16540, A0A0D8FUD5)
  L-aspartate + ATP = 4-phospho-L-aspartate + ADP [RHEA:23776]
Step 3 of 4: 4-hydroxy-tetrahydrodipicolinate synthase (EC 4.3.3.7). Genes: dapA1 (FEAC_08480, A0A0D8FWS0)
  L-aspartate 4-semialdehyde + pyruvate = (2S,4S)-4-hydroxy-2,3,4,5-tetrahydrodipicolinate + H2O + H(+) [RHEA:34171]
Step 4 of 4: 4-hydroxy-tetrahydrodipicolinate reductase (EC 1.17.1.8). Genes: dapB (FEAC_08500, A0A0D8FWD4)
  (S)-2,3,4,5-tetrahydrodipicolinate + NADP(+) + H2O = (2S,4S)-4-hydroxy-2,3,4,5-tetrahydrodipicolinate + NADPH + H(+) [RHEA:35331]
  (S)-2,3,4,5-tetrahydrodipicolinate + NAD(+) + H2O = (2S,4S)-4-hydroxy-2,3,4,5-tetrahydrodipicolinate + NADH + H(+) [RHEA:35323]

Sub-pathway: LL-2,6-diaminopimelate from (S)-tetrahydrodipicolinate (succinylase route)
Step 3 of 3: succinyl-diaminopimelate desuccinylase (EC 3.5.1.18). Genes: dapE2 (FEAC_10340, A0A0D8FVX4)
  N-succinyl-(2S,6S)-2,6-diaminopimelate + H2O = (2S,6S)-2,6-diaminopimelate + succinate [RHEA:22608]

Sub-pathway: DL-2,6-diaminopimelate from LL-2,6-diaminopimelate
Step 1 of 1: diaminopimelate epimerase (EC 5.1.1.7). Genes: miaA (FEAC_08310, A0A0D8FYH2)
  (2S,6S)-2,6-diaminopimelate = meso-2,6-diaminopimelate [RHEA:15393]

Sub-pathway: L-lysine from DL-2,6-diaminopimelate
Step 1 of 1: diaminopimelate decarboxylase (EC 4.1.1.20). Genes: lysA (FEAC_06950, A0A0D8FWR6)
  meso-2,6-diaminopimelate + H(+) = L-lysine + CO2 [RHEA:15101]
